Pathway: Citrate cycle (TCA cycle) - Flavobacterium plurextorum
KEGG pathway fplu00020
Organism: Flavobacterium plurextorum (Prokaryotes > Bacteria > Bacteroidota > Flavobacterium)
Genes are placed on KEGG's reference pathway by orthology. The organism may not use every step.
Class: Metabolism > Carbohydrate metabolism

[Citrate cycle (TCA cycle, Krebs cycle) (module M00009, complete in this genome)]
1. Acetyl-CoA + Oxaloacetate <=> Citrate. Citrate + CoA <=> Acetyl-CoA + H2O + Oxaloacetate (R00351, EC 2.3.3.1). Catalysed by citrate synthase: NLG42_01680.
2. Citrate <=> Isocitrate. Citrate <=> cis-Aconitate + H2O (R01325, EC 4.2.1.3). Catalysed by aconitate hydratase: NLG42_10110; aconitate hydratase 2 / 2-methylisocitrate dehydratase: NLG42_10105. Then: Isocitrate <=> cis-Aconitate + H2O (R01900, EC 4.2.1.3). Catalysed by aconitate hydratase: NLG42_10110; aconitate hydratase 2 / 2-methylisocitrate dehydratase: NLG42_10105. Alternatively: Citrate <=> Isocitrate (R01324, EC 4.2.1.3). Catalysed by aconitate hydratase: NLG42_10110; aconitate hydratase 2 / 2-methylisocitrate dehydratase: NLG42_10105.
3. Isocitrate => 2-Oxoglutarate. Isocitrate + NADP+ <=> Oxalosuccinate + NADPH + H+ (R01899, EC 1.1.1.42). Catalysed by isocitrate dehydrogenase: NLG42_11420. Then: Oxalosuccinate <=> 2-Oxoglutarate + CO2 (R00268, EC 1.1.1.42). Catalysed by isocitrate dehydrogenase: NLG42_11420. Alternatively: Isocitrate + NADP+ <=> 2-Oxoglutarate + CO2 + NADPH + H+ (R00267, EC 1.1.1.42). Catalysed by isocitrate dehydrogenase: NLG42_11420.
4. 2-Oxoglutarate + Enzyme N6-(lipoyl)lysine => [Dihydrolipoyllysine-residue succinyltransferase] S-succinyldihydrolipoyllysine. 2-Oxoglutarate + Thiamin diphosphate <=> 3-Carboxy-1-hydroxypropyl-ThPP + CO2 (R00621, EC 1.2.4.2). Catalysed by 2-oxoglutarate dehydrogenase E1 component: NLG42_05915. Then: 3-Carboxy-1-hydroxypropyl-ThPP + Enzyme N6-(lipoyl)lysine <=> [Dihydrolipoyllysine-residue succinyltransferase] S-succinyldihydrolipoyllysine + Thiamin diphosphate (R03316, EC 1.2.4.2). Catalysed by 2-oxoglutarate dehydrogenase E1 component: NLG42_05915. Alternatively: 2-Oxoglutarate + Enzyme N6-(lipoyl)lysine <=> [Dihydrolipoyllysine-residue succinyltransferase] S-succinyldihydrolipoyllysine + CO2 (R01700, EC 1.2.4.2). Catalysed by 2-oxoglutarate dehydrogenase E1 component: NLG42_05915.
5. [Dihydrolipoyllysine-residue succinyltransferase] S-succinyldihydrolipoyllysine <=> Succinyl-CoA + Enzyme N6-(dihydrolipoyl)lysine. Succinyl-CoA + Enzyme N6-(dihydrolipoyl)lysine <=> CoA + [Dihydrolipoyllysine-residue succinyltransferase] S-succinyldihydrolipoyllysine (R02570, EC 2.3.1.61). Catalysed by 2-oxoglutarate dehydrogenase E2 component (dihydrolipoamide succinyltransferase): NLG42_23995, odhB (NLG42_05910).
6. Enzyme N6-(dihydrolipoyl)lysine <=> Enzyme N6-(lipoyl)lysine. Enzyme N6-(dihydrolipoyl)lysine + NAD+ <=> Enzyme N6-(lipoyl)lysine + NADH + H+ (R07618, EC 1.8.1.4). Catalysed by dihydrolipoyl dehydrogenase: lpdA (NLG42_22530), lpdA (NLG42_10965).
7. Succinyl-CoA <=> Succinate. ATP + Succinate + CoA <=> ADP + Orthophosphate + Succinyl-CoA (R00405, EC 6.2.1.5). Catalysed by succinyl-CoA synthetase alpha subunit: sucD (NLG42_15600); succinyl-CoA synthetase beta subunit: sucC (NLG42_11320).
8. Succinate <=> Fumarate. Quinone + Succinate <=> Hydroquinone + Fumarate (R02164, EC 1.3.5.1). Catalysed by succinate dehydrogenase flavoprotein subunit: NLG42_03310, NLG42_15235; succinate dehydrogenase iron-sulfur subunit: NLG42_03305, NLG42_15230; succinate dehydrogenase cytochrome b subunit: NLG42_03315.
9. Fumarate <=> (S)-Malate. (S)-Malate <=> Fumarate + H2O (R01082, EC 4.2.1.2). Catalysed by fumarate hydratase, class I: NLG42_04175; fumarate hydratase, class II: fumC (NLG42_22945).
10. (S)-Malate => Oxaloacetate. (S)-Malate + NAD+ <=> Oxaloacetate + NADH + H+ (R00342, EC 1.1.1.37). Catalysed by malate dehydrogenase: mdh (NLG42_11800). Alternatively: (S)-Malate + Quinone <=> Oxaloacetate + Hydroquinone (R00361, EC 1.1.5.4). Catalysed by malate dehydrogenase (quinone): NLG42_13105.

[Pyruvate oxidation, pyruvate => acetyl-CoA (module M00307, complete in this genome)]
1. Pyruvate + Thiamin diphosphate => 2-(alpha-Hydroxyethyl)thiamine diphosphate. Pyruvate + Thiamin diphosphate <=> 2-(alpha-Hydroxyethyl)thiamine diphosphate + CO2 (R00014, EC 1.2.4.1). Catalysed by pyruvate dehydrogenase E1 component subunit alpha: pdhA (NLG42_07470); pyruvate dehydrogenase E1 component subunit beta: NLG42_07095.
2. 2-(alpha-Hydroxyethyl)thiamine diphosphate + Enzyme N6-(lipoyl)lysine <=> [Dihydrolipoyllysine-residue acetyltransferase] S-acetyldihydrolipoyllysine + Thiamin diphosphate (R03270, EC 1.2.4.1). Catalysed by pyruvate dehydrogenase E1 component subunit alpha: pdhA; pyruvate dehydrogenase E1 component subunit beta: NLG42_07095.
3. [Dihydrolipoyllysine-residue acetyltransferase] S-acetyldihydrolipoyllysine <=> Acetyl-CoA + Enzyme N6-(dihydrolipoyl)lysine. Acetyl-CoA + Enzyme N6-(dihydrolipoyl)lysine <=> CoA + [Dihydrolipoyllysine-residue acetyltransferase] S-acetyldihydrolipoyllysine (R02569, EC 2.3.1.12). Catalysed by pyruvate dehydrogenase E2 component (dihydrolipoyllysine-residue acetyltransferase): NLG42_07465.
  Alternative to steps 1-3: Pyruvate => Acetyl-CoA. Pyruvate + CoA + NAD+ <=> Acetyl-CoA + CO2 + NADH + H+ (R00209, EC 1.2.1.104). Catalysed by pyruvate dehydrogenase E1 component subunit alpha: pdhA; pyruvate dehydrogenase E1 component subunit beta: NLG42_07095; dihydrolipoyl dehydrogenase: lpdA; pyruvate dehydrogenase E2 component (dihydrolipoyllysine-residue acetyltransferase): NLG42_07465.
4. Enzyme N6-(dihydrolipoyl)lysine <=> Enzyme N6-(lipoyl)lysine. Reaction R07618 (lpdA), as in step 6 of module M00009.

[Further reactions]
  Oxaloacetate => Phosphoenolpyruvate. ATP + Oxaloacetate <=> ADP + Phosphoenolpyruvate + CO2 (R00341, EC 4.1.1.49). Catalysed by phosphoenolpyruvate carboxykinase (ATP): pckA (NLG42_06530).

[Modules complete in this genome]
  Citrate cycle, first carbon oxidation, oxaloacetate => 2-oxoglutarate (M00010)
  Citrate cycle, second carbon oxidation, 2-oxoglutarate => oxaloacetate (M00011)
  Gluconeogenesis, oxaloacetate => fructose-6P (M00003)
  Citrate cycle (TCA cycle, Krebs cycle) (M00009)
  Pyruvate oxidation, pyruvate => acetyl-CoA (M00307)
